One subsystem of EMBL GEMs Smaragdicoccus niigatensis DSM 44881 NBRC 103563, a genome-scale metabolic model of Smaragdicoccus niigatensis DSM 44881 NBRC 103563: 8 reactions and 5 genes.
The model file names no subsystems; reactions are grouped by the subsystem or pathway that their identifiers have in BiGG, VMH, KEGG or MetaCyc, so a group may be only a fragment of its pathway.

1. Murein polymerizing transglycosylase
   2 Undecaprenyl-diphospho-N-acetylmuramoyl-(N-acetylglucosamine)-L-ala-D-glu-meso-2,6-diaminopimeloyl-D-ala-D-ala [cytosol] => 2 H+ [cytosol] + 2 Undecaprenyl diphosphate [cytosol] + Two linked disacharide pentapeptide murein units (uncrosslinked, middle of chain) [periplasm]
   Genes: WP_081628762.1 or WP_081628986.1

2. Murein crosslinking transpeptidase 1A:(A2pm->D-ala) (periplasm)
   Two linked disacharide pentapeptide murein units (uncrosslinked, middle of chain) => D-Alanine + Two disacharide linked murein units, pentapeptide crosslinked tetrapeptide (A2pm->D-ala) (middle of chain)  (periplasm)
   Genes: WP_018159979.1 or WP_081628986.1

3. Murein D,D-carboxypeptidase (murein5px4p) (periplasm), EC 3.4.16.4
   H2O + Two disacharide linked murein units, pentapeptide crosslinked tetrapeptide (A2pm->D-ala) (middle of chain) => D-Alanine + Two disacharide linked murein units, tetrapeptide corsslinked tetrapeptide (A2pm->D-ala) (middle of chain)  (periplasm)
   Genes: WP_018160514.1 or WP_018163087.1

4. Murein D,D-carboxypeptidase (murein5p5p) (periplasm), EC 3.4.16.4
   H2O + Two linked disacharide pentapeptide murein units (uncrosslinked, middle of chain) => D-Alanine + Two linked disacharide pentapeptide and tetrapeptide murein units (uncrosslinked, middle of chain)  (periplasm)
   Genes: WP_018160514.1 or WP_018163087.1

5. Murein D,D-carboxypeptidase (murein5p4p) (periplasm), EC 3.4.16.4
   H2O + Two linked disacharide pentapeptide and tetrapeptide murein units (uncrosslinked, middle of chain) => D-Alanine + Two linked disacharide tetrapeptide murein units (uncrosslinked, middle of chain)  (periplasm)
   Genes: WP_018160514.1 or WP_018163087.1

6. Murein polymerizing transglycosylase 2 (three linked units)
   Undecaprenyl-diphospho-N-acetylmuramoyl-(N-acetylglucosamine)-L-ala-D-glu-meso-2,6-diaminopimeloyl-D-ala-D-ala [cytosol] + Two linked disacharide pentapeptide murein units (uncrosslinked, middle of chain) [periplasm] => H+ [cytosol] + Undecaprenyl diphosphate [cytosol] + Three linked disacharide pentapeptide murein units (uncrosslinked, middle of chain) [periplasm]
   Genes: WP_081628986.1

7. Murein crosslinking transpeptidase 1A:(A2pm->D-ala) (periplasm)
   Three linked disacharide pentapeptide murein units (uncrosslinked, middle of chain) => 2 D-Alanine + Three disacharide linked murein units (pentapeptide crosslinked tetrapeptide (A2pm->D-ala) tetrapeptide corsslinked tetrapeptide (A2pm->D-ala)) (middle of chain)  (periplasm)
   Genes: WP_018159979.1 or WP_081628986.1

8. Murein D,D-carboxypeptidase (murein5px4px4p) (periplasm), EC 3.4.16.4
   H2O + Three disacharide linked murein units (pentapeptide crosslinked tetrapeptide (A2pm->D-ala) tetrapeptide corsslinked tetrapeptide (A2pm->D-ala)) (middle of chain) => D-Alanine + Three disacharide linked murein units (tetrapeptide crosslinked tetrapeptide (A2pm->D-ala) & tetrapeptide corsslinked tetrapeptide (A2pm->D-ala)) (middle of chain)  (periplasm)
   Genes: WP_018160514.1 or WP_018163087.1

Genes: WP_018159979.1, WP_081628986.1, WP_018160514.1, WP_018163087.1, WP_081628762.1

Subsystem: Murein Biosynthesis